Organism: Pseudoxanthomonas dokdonensis. Proteins placed by automatic annotation (unreviewed entries).

Member: aconitate hydratase (EC 4.2.1.3); 2-methylcitrate dehydratase (EC 4.2.1.79). Genes: prpD (ABB29_14075, A0A0R0CEI5)
  citrate = D-threo-isocitrate [RHEA:10336]
  (2S,3S)-2-methylcitrate = 2-methyl-cis-aconitate + H2O [RHEA:17725]
Member: aconitate hydratase (EC 4.2.1.3); 2-methylisocitrate dehydratase (EC 4.2.1.99). Genes: ABB29_05190 (A0A0R0CXH4)
  citrate = D-threo-isocitrate [RHEA:10336]
  (2S,3R)-3-hydroxybutane-1,2,3-tricarboxylate = 2-methyl-cis-aconitate + H2O [RHEA:17941]
Member: methylisocitrate lyase (EC 4.1.3.30). Genes: prpB (ABB29_13990, A0A0R0CPK8)
  (2S,3R)-3-hydroxybutane-1,2,3-tricarboxylate = pyruvate + succinate [RHEA:16809]

Pathway: propanoate degradation (organic acid metabolism) in Pseudoxanthomonas dokdonensis.
